Pantothenate and CoA biosynthesis - Thermaerobacillus caldiproteolyticus
KEGG pathway acai00770
Organism: Thermaerobacillus caldiproteolyticus (Prokaryotes > Bacteria > Bacilli > Thermaerobacillus)
Projected from a reference pathway through KEGG orthologs, so not all of it need apply to this organism.
Class: Metabolism > Metabolism of cofactors and vitamins

[Pantothenate biosynthesis, valine/L-aspartate => pantothenate (module M00119, complete in this genome)]
(1) L-Valine <=> 3-Methyl-2-oxobutanoic acid. L-Valine + 2-Oxoglutarate <=> 3-Methyl-2-oxobutanoic acid + L-Glutamate (R01214, EC 2.6.1.42). Catalysed by branched-chain amino acid aminotransferase: ilvE (ISX45_11555).
(2) 3-Methyl-2-oxobutanoic acid => 2-Dehydropantoate. 5,10-Methylenetetrahydrofolate + 3-Methyl-2-oxobutanoic acid + H2O <=> Tetrahydrofolate + 2-Dehydropantoate (R01226, EC 2.1.2.11). Catalysed by 3-methyl-2-oxobutanoate hydroxymethyltransferase: panB (ISX45_08860).
(3) 2-Dehydropantoate <=> (R)-Pantoate. (R)-Pantoate + NADP+ <=> 2-Dehydropantoate + NADPH + H+ (R02472, EC 1.1.1.169). Catalysed by 2-dehydropantoate 2-reductase: panE (ISX45_00380), ISX45_02835.
(4) New starting compound: L-Aspartate => beta-Alanine. L-Aspartate <=> beta-Alanine + CO2 (R00489, EC 4.1.1.11). Catalysed by aspartate 1-decarboxylase: panD (ISX45_08850).
(5) (R)-Pantoate + beta-Alanine => Pantothenate. ATP + (R)-Pantoate + beta-Alanine <=> AMP + Diphosphate + Pantothenate (R02473, EC 6.3.2.1). Catalysed by pantoate--beta-alanine ligase: ISX45_08855.

[Coenzyme A biosynthesis, pantothenate => CoA (module M00120, complete in this genome)]
(1) Pantothenate => D-4'-Phosphopantothenate. ATP + Pantothenate <=> ADP + D-4'-Phosphopantothenate (R03018, EC 2.7.1.33). Catalysed by type III pantothenate kinase: ISX45_16030.
(2) D-4'-Phosphopantothenate => (R)-4'-Phosphopantothenoyl-L-cysteine. CTP + D-4'-Phosphopantothenate + L-Cysteine <=> CMP + Diphosphate + (R)-4'-Phosphopantothenoyl-L-cysteine (R04231, EC 6.3.2.5). Catalysed by phosphopantothenoylcysteine decarboxylase / phosphopantothenate---cysteine ligase: coaBC (ISX45_03105).
(3) (R)-4'-Phosphopantothenoyl-L-cysteine => Pantetheine 4'-phosphate. (R)-4'-Phosphopantothenoyl-L-cysteine <=> Pantetheine 4'-phosphate + CO2 (R03269, EC 4.1.1.36). Catalysed by phosphopantothenoylcysteine decarboxylase / phosphopantothenate---cysteine ligase: coaBC.
(4) Pantetheine 4'-phosphate <=> Dephospho-CoA. ATP + Pantetheine 4'-phosphate <=> Diphosphate + Dephospho-CoA (R03035, EC 2.7.7.3). Catalysed by pantetheine-phosphate adenylyltransferase: coaD (ISX45_02790).
(5) Dephospho-CoA => CoA. ATP + Dephospho-CoA <=> ADP + CoA (R00130, EC 2.7.1.24). Catalysed by dephospho-CoA kinase: ISX45_11925.

[Pyrimidine degradation, uracil => beta-alanine, thymine => 3-aminoisobutanoate (module M00046, complete in this genome)]
(1) Uracil <=> 5,6-Dihydrouracil. 5,6-Dihydrouracil + NAD+ <=> Uracil + NADH + H+ (R00977, EC 1.3.1.1). Catalysed by dihydropyrimidine dehydrogenase (NAD+) subunit PreT: ISX45_04820; dihydropyrimidine dehydrogenase (NAD+) subunit PreA: preA (ISX45_04825).
(2) 5,6-Dihydrouracil => 3-Ureidopropionate. 5,6-Dihydrouracil + H2O <=> 3-Ureidopropionate (R02269, EC 3.5.2.2). Catalysed by dihydropyrimidinase: hydA (ISX45_04830).
(3) 3-Ureidopropionate => beta-Alanine. 3-Ureidopropionate + H2O <=> beta-Alanine + CO2 + Ammonia (R00905, EC 3.5.1.6). Catalysed by beta-ureidopropionase: ISX45_04815.
(4) New starting compound: Thymine => (R)-5,6-Dihydrothymine. (R)-5,6-Dihydrothymine + NAD+ <=> Thymine + NADH + H+ (R11026, EC 1.3.1.1). Catalysed by dihydropyrimidine dehydrogenase (NAD+) subunit PreT: ISX45_04820; dihydropyrimidine dehydrogenase (NAD+) subunit PreA: preA.
(5) (R)-5,6-Dihydrothymine => (R)-3-Ureidoisobutyrate. (R)-5,6-Dihydrothymine + H2O <=> (R)-3-Ureidoisobutyrate (R03055, EC 3.5.2.2). Catalysed by dihydropyrimidinase: hydA.
(6) (R)-3-Ureidoisobutyrate => (R)-3-Amino-2-methylpropanoate. (R)-3-Ureidoisobutyrate + H2O <=> (R)-3-Amino-2-methylpropanoate + CO2 + Ammonia (R04666, EC 3.5.1.6). Catalysed by beta-ureidopropionase: ISX45_04815.

[Further reactions]
- 3-Aminopropanal => beta-Alanine. 3-Aminopropanal + NAD+ + H2O <=> beta-Alanine + NADH + H+ (R00904, EC 1.2.1.3). Catalysed by aldehyde dehydrogenase (NAD+): ISX45_07470, ISX45_08275.
- CoA + Apo-[acyl-carrier protein] => Acyl-carrier protein + Adenosine 3',5'-bisphosphate. CoA + Apo-[acyl-carrier protein] <=> Adenosine 3',5'-bisphosphate + Acyl-carrier protein (R01625, EC 2.7.8.7, 2.7.8.-). Catalysed by holo-[acyl-carrier protein] synthase: ISX45_17080; 4'-phosphopantetheinyl transferase: ISX45_04590.
- Pyruvate => (S)-2-Acetolactate. (S)-2-Acetolactate + CO2 <=> 2 Pyruvate (R00226, EC 2.2.1.6). Catalysed by acetolactate synthase I/II/III large subunit: ilvB (ISX45_11550); acetolactate synthase I/III small subunit: ilvN (ISX45_11545).
- (S)-2-Acetolactate => (R)-2,3-Dihydroxy-3-methylbutanoate. (R)-2,3-Dihydroxy-3-methylbutanoate + NADP+ <=> (S)-2-Acetolactate + NADPH + H+ (R04439, EC 1.1.1.86). Catalysed by ketol-acid reductoisomerase: ilvC (ISX45_11540).
- (R)-2,3-Dihydroxy-3-methylbutanoate => 3-Methyl-2-oxobutanoic acid. (R)-2,3-Dihydroxy-3-methylbutanoate <=> 3-Methyl-2-oxobutanoic acid + H2O (R04441, EC 4.2.1.9). Catalysed by dihydroxy-acid dehydratase: ilvD (ISX45_08330).
- Pantetheine => Pantetheine 4'-phosphate. ATP + Pantetheine <=> ADP + Pantetheine 4'-phosphate (R02971, EC 2.7.1.33). Catalysed by type III pantothenate kinase: ISX45_16030.
- N-((R)-Pantothenoyl)-L-cysteine => (R)-4'-Phosphopantothenoyl-L-cysteine. ATP + N-((R)-Pantothenoyl)-L-cysteine <=> ADP + (R)-4'-Phosphopantothenoyl-L-cysteine (R04391, EC 2.7.1.33). Catalysed by type III pantothenate kinase: ISX45_16030.

[Modules complete in this genome]
- Valine/isoleucine biosynthesis, pyruvate => valine / 2-oxobutanoate => isoleucine (M00019)
- Pyrimidine degradation, uracil => beta-alanine, thymine => 3-aminoisobutanoate (M00046)
- Pantothenate biosynthesis, valine/L-aspartate => pantothenate (M00119)
- Coenzyme A biosynthesis, pantothenate => CoA (M00120)
